One subsystem of EMBL GEMs Thaumasiovibrio occultus C4II189, a genome-scale metabolic model of Thaumasiovibrio occultus C4II189: 8 reactions and 10 genes.
The model file names no subsystems; reactions are grouped by the subsystem or pathway that their identifiers have in BiGG, VMH, KEGG or MetaCyc, so a group may be only a fragment of its pathway.

1. Glutaminase, EC 6.3.5.5
   L-Glutamine + H2O → L-Glutamate + Ammonium  (periplasm)
   Genes: WP_086938132.1

2. Glutamine synthetase, EC 6.3.1.2
   ATP + L-Glutamate + Ammonium → ADP + L-Glutamine + H+ + Phosphate  (cytosol)
   Genes: WP_086938370.1

3. Glutaminase, EC 6.3.5.5
   L-Glutamine + H2O → L-Glutamate + Ammonium  (cytosol)
   Genes: WP_086940321.1 or WP_086940573.1

4. Glutamate Decarboxylase, EC 4.1.1.15
   L-Glutamate + H+ → 4-Aminobutanoate + CO2  (cytosol)
   Genes: WP_086937554.1

5. Glutamate dehydrogenase  NAD, EC 1.4.1.4
   L-Glutamate + H2O + NAD+ → 2-Oxoglutarate + H+ + NADH + Ammonium  (cytosol)
   Genes: WP_086938040.1 or WP_086938601.1

6. Glutamate dehydrogenase (NADP), EC 1.4.1.4
   L-Glutamate + H2O + NADP+ ⇌ 2-Oxoglutarate + H+ + NADPH + Ammonium  (cytosol)
   Genes: WP_086938040.1

7. Glutamate synthase  NADH2, EC 1.4.1.14
   2-Oxoglutarate + L-Glutamine + H+ + NADH → 2 L-Glutamate + NAD+  (cytosol)
   Genes: WP_086937523.1 and WP_086940092.1

8. Glutamate synthase (NADPH), EC 1.4.1.13
   2-Oxoglutarate + L-Glutamine + H+ + NADPH → 2 L-Glutamate + NADP+  (cytosol)
   Genes: WP_086940092.1 and WP_086940093.1

Subsystem: Glutamate metabolism